# Wolbachia endosymbiont of Delia radicum isolate iso-1

Carbohydrate-active enzymes of this genome, by CAZy family (locus or protein name [GenBank protein]).
Taxonomy ID: 502352
Lineage: cellular organisms; Bacteria; Pseudomonadati; Pseudomonadota; Alphaproteobacteria; Rickettsiales; Anaplasmataceae; Wolbachieae; Wolbachia; unclassified Wolbachia
Glycoside Hydrolases (GH) in 2 proteins; GlycosylTransferases (GT) in 6 proteins; Carbohydrate Esterases (CE) in 1 proteins

GH25 (1): L2227_02070 [UJQ21381.1]
GHnc (1): L2227_01535 [UJQ21281.1]
GT2 (1): L2227_00940 [UJQ21181.1]
GT4 (2): L2227_02910 [UJQ21527.1]; L2227_01895 [UJQ21349.1]
GT28 (1): L2227_01185 (MurG) [UJQ21223.1]
GT119 (2): L2227_03315 (RodA) [UJQ21599.1]; L2227_00770 [UJQ21150.1]
CE4 (1): L2227_04205 [UJQ20401.1]